Organism: Secale cereale
Source: MapMan bin assignment (PLAZA 5.0)

Genes assigned to this bin (26):
GWHGASIY033177, GWHGASIY033469, GWHGASIY034262, GWHGASIY028395, GWHGASIY028384, GWHGASIY021477, GWHGASIY043168, GWHGASIY008240, GWHGASIY024955, GWHGASIY028387, GWHGASIY006317, GWHGASIY038622, GWHGASIY038831, GWHGASIY031511, GWHGASIY043169, GWHGASIY007398, GWHGASIY035146, GWHGASIY009539, GWHGASIY018863, GWHGASIY010204, GWHGASIY028385, GWHGASIY008994, GWHGASIY028396, GWHGASIY008995, GWHGASIY007399,
GWHGASIY043290

MapMan bin: Cell wall organisation > cellulose > cellulose-hemicellulose network assembly > regulatory protein (COB)
Identifier: 21.1.2.2
Parent bin: Cell wall organisation > cellulose > cellulose-hemicellulose network assembly
